Organism: Calamus simplicifolius
Source: MapMan bin assignment (PLAZA 5.0)

Polymerase activities (42):
CALSI_Maker00001992, CALSI_Maker00002367, CALSI_Maker00002378, CALSI_Maker00002381, CALSI_Maker00003156, CALSI_Maker00003346, CALSI_Maker00003409, CALSI_Maker00003725, CALSI_Maker00004370, CALSI_Maker00007668, CALSI_Maker00009307, CALSI_Maker00009677, CALSI_Maker00010429, CALSI_Maker00011218, CALSI_Maker00012181, CALSI_Maker00012390, CALSI_Maker00013099, CALSI_Maker00014329, CALSI_Maker00015078, CALSI_Maker00015937, CALSI_Maker00015943, CALSI_Maker00016688, CALSI_Maker00020244, CALSI_Maker00021578, CALSI_Maker00022374,
CALSI_Maker00025086, CALSI_Maker00026072, CALSI_Maker00026609, CALSI_Maker00027094, CALSI_Maker00028528, CALSI_Maker00028722, CALSI_Maker00031383, CALSI_Maker00036353, CALSI_Maker00041966, CALSI_Maker00042226, CALSI_Maker00045373, CALSI_Maker00045719, CALSI_Maker00046813, CALSI_Maker00046826, CALSI_Maker00046832, CALSI_Maker00050314, CALSI_Maker00050507

Transcriptional regulation (61):
CALSI_Maker00000485, CALSI_Maker00002679, CALSI_Maker00003281, CALSI_Maker00003380, CALSI_Maker00006990, CALSI_Maker00007603, CALSI_Maker00007860, CALSI_Maker00007862, CALSI_Maker00007864, CALSI_Maker00007874, CALSI_Maker00007895, CALSI_Maker00007901, CALSI_Maker00007905, CALSI_Maker00009853, CALSI_Maker00010103, CALSI_Maker00011601, CALSI_Maker00011602, CALSI_Maker00012181, CALSI_Maker00012461, CALSI_Maker00013512, CALSI_Maker00013528, CALSI_Maker00014499, CALSI_Maker00015078, CALSI_Maker00015937, CALSI_Maker00015943,
CALSI_Maker00016242, CALSI_Maker00018482, CALSI_Maker00020673, CALSI_Maker00020674, CALSI_Maker00022189, CALSI_Maker00022193, CALSI_Maker00023671, CALSI_Maker00023675, CALSI_Maker00023699, CALSI_Maker00023701, CALSI_Maker00023789, CALSI_Maker00024245, CALSI_Maker00028014, CALSI_Maker00028316, CALSI_Maker00028360, CALSI_Maker00029927, CALSI_Maker00029945, CALSI_Maker00031383, CALSI_Maker00032826, CALSI_Maker00033189, CALSI_Maker00033190, CALSI_Maker00033618, CALSI_Maker00034426, CALSI_Maker00035476, CALSI_Maker00035847,
CALSI_Maker00037090, CALSI_Maker00038337, CALSI_Maker00039138, CALSI_Maker00039677, CALSI_Maker00044378, CALSI_Maker00045373, CALSI_Maker00047220, CALSI_Maker00048582, CALSI_Maker00049226, CALSI_Maker00051015, CALSI_Maker00051187

MapMan bin: RNA biosynthesis > organelle machinery
Identifier: 15.6
Parent bin: RNA biosynthesis
Child terms with annotated genes: RNA biosynthesis > organelle machinery > RNA polymerase activities (42); RNA biosynthesis > organelle machinery > transcriptional regulation (61)
